Polypeptide chain elongation in Actinosynnema pretiosum

Class: Protein biosynthesis. Proteins placed by automatic annotation (unreviewed entries).

Other members. Genes: efp (CNX65_26130, A0A290ZBB4)
